# Dmrtb1
Organism: Rattus norvegicus (translated from human by orthology)
Identifier: D4A494

Regulation collected from pathway and interaction resources:
1. Trim28 (Transcription intermediary factor 1-beta) regulates transcription of Dmrtb1 [PAZAR; PMID 17542650]
2. Binding partners, no direction known: Ewsr1 [HPRD, SPIKE; PMID 16189514, 16713569]; Eya2 [HPRD, SPIKE; PMID 16189514, 16713569]; Il16 [HPRD, InnateDB, SPIKE; PMID 16189514, 16713569]; Nckipsd [HPRD, SPIKE; PMID 16189514, 16713569]; Nif3l1 [HPRD, SPIKE; PMID 16189514, 16713569]; Prmt2 [HPRD, SPIKE; PMID 16189514, 16713569]; Rbfox2 [HINT, HPRD, SPIKE; PMID 30217970, 34133714, 16189514, 16713569]; Sorbs3 [HPRD, SPIKE; PMID 16189514]; Vasp [HPRD, SPIKE; PMID 16189514, 16713569]